A KEGG organism pathway
Organism: Tamlana sp. s12 (Prokaryotes > Bacteria > Bacteroidota > Tamlana)
Derived from the reference map by orthology, which does not show that the pathway is active here.

Genes
* JJL45_03605: glycoside hydrolase family 30 protein [K01201; EC 3.2.1.45]
* JJL45_03610: glucosylceramidase [K01201; EC 3.2.1.45]
* JJL45_02540: aromatic amino acid lyase [K01745; EC 4.3.1.3]
* hutH (JJL45_08105): (GenBank) histidine ammonia-lyase [K01745; EC 4.3.1.3]

Name of this pathway: Cornified envelope formation - Tamlana sp. s12
KEGG pathway tay04382
Class: Organismal Systems > Development and regeneration
